Organism: Rattus norvegicus (translated from human by orthology)
Evidence: text mining, prediction, high-throughput screens or automatic expansion of pathway diagrams; not curated as such by hand

Text-mined or predicted regulation:
Transcription factors without a cited paper, each regulates transcription of [this gene product]: A0A8I5ZMQ8, Ets1, Foxa1, Gata2, Gata3 [PAZAR, DoRothEA confidence D]; A6K0R2 [ReMap, DoRothEA confidence D]

Target: Ccdc152
Identifier: F1M7D1